One subsystem of EMBL GEMs Mycobacterium noviomagense DSM 45145, a genome-scale metabolic model of Mycobacterium noviomagense DSM 45145: 3 reactions and 4 genes.
The model file names no subsystems; reactions are grouped by the subsystem or pathway that their identifiers have in BiGG, VMH, KEGG or MetaCyc, so a group may be only a fragment of its pathway.

- NAD+ + R R 2 3 Butanediol <-> H+ + NADH + R Acetoin in the cytosol. R R  butanediol dehydrogenase (EC 1.1.1.4), encoded by WP_083088270.1.
- NAD+ + R Acetoin -> H+ + NADH + Diacetyl in the cytosol. Acetoin dehydrogenase (EC 1.1.1.303), encoded by WP_083086846.1.
- CO2 + H2O <-> H+ + Bicarbonate in the cytosol. HCO3 equilibration reaction (EC 4.2.1.1), encoded by WP_083085057.1 or WP_083088561.1 (can also be spontaneous).

Genes: WP_083086846.1, WP_083088270.1, WP_083085057.1, WP_083088561.1

Subsystem: Butanoate metabolism